Organism: Legionella londiniensis. Proteins placed by automatic annotation (unreviewed entries).

Member: acyl phosphate:glycerol-3-phosphate acyltransferase (EC 2.3.1.275). Genes: plsY (Llon_0045, A0A0W0VSV2)
  an acyl phosphate + sn-glycerol 3-phosphate = a 1-acyl-sn-glycero-3-phosphate + phosphate [RHEA:34075]
Member: phosphate acyltransferase (EC 2.3.1.274). Genes: plsX (Llon_1523, A0A0W0VKZ6)
  a fatty acyl-[ACP] + phosphate = an acyl phosphate + holo-[ACP] [RHEA:42292]

Pathway: phospholipid metabolism (lipid metabolism) in Legionella londiniensis.
